EMBL GEMs Pediococcus damnosus TMW 2 1535: Glycine and Serine Metabolism
Organism: Pediococcus damnosus TMW 2 1535
5 reactions and 3 genes.
The model file names no subsystems; reactions are grouped by the subsystem or pathway that their identifiers have in BiGG, VMH, KEGG or MetaCyc, so a group may be only a fragment of its pathway.

- NADP+ + D-Serine <=> 2-Aminomalonate semialdehyde + H+ + NADPH in the cytosol. D-serine dehydrogenase, encoded by WP_062916502.1.
- NADP+ + L-Serine <=> 2-Aminomalonate semialdehyde + H+ + NADPH in the cytosol. L-serine dehydrogenase (EC 1.1.1.276), encoded by WP_062916502.1.
- L-Serine + 5,6,7,8-Tetrahydrofolate <=> Glycine + H2O + 5,10-Methylenetetrahydrofolate in the cytosol. Glycine hydroxymethyltransferase, reversible (EC 2.1.2.1), encoded by glyA.
- Acetyl-CoA + Glycine <=> L-2-Amino-3-oxobutanoate + CoA in the cytosol. Glycine C-acetyltransferase (EC 2.3.1.37), no gene assigned.
- D-Serine => Ammonium + Pyruvate in the cytosol. D-serine deaminase (EC 4.3.1.18), encoded by ADU73_RS04195.